A KEGG organism pathway
Organism: Glutamicibacter sp. ZJUTW (Prokaryotes > Bacteria > Actinomycetota > Glutamicibacter)
Projected from a reference pathway through KEGG orthologs, so not all of it need apply to this organism.

## Reactions
- Trinitrotoluene => 4-Hydroxylamino-2,6-dinitrotoluene. Trinitrotoluene + 2 NADPH + 2 H+ <=> 4-Hydroxylamino-2,6-dinitrotoluene + 2 NADP+ + H2O (R08014, EC 1.-.-.-). Catalysed by N-ethylmaleimide reductase: F0M17_15125.
- Trinitrotoluene => 4-Hydroxylamino-2,6-dinitrotoluene. Trinitrotoluene + 2 NADH + 2 H+ <=> 4-Hydroxylamino-2,6-dinitrotoluene + 2 NAD+ + H2O (R08017, EC 1.-.-.-). Catalysed by N-ethylmaleimide reductase: F0M17_15125.
- Trinitrotoluene => 2-Hydroxylamino-4,6-dinitrotoluene. Trinitrotoluene + 2 NADH + 2 H+ <=> 2-Hydroxylamino-4,6-dinitrotoluene + 2 NAD+ + H2O (R08042, EC 1.-.-.-). Catalysed by N-ethylmaleimide reductase: F0M17_15125.

## Compounds on the reference map, across all species
4-Cresol; (S)-Methylmalonate semialdehyde; 2,4-Dinitrotoluene; 2,4-Diaminotoluene; Trinitrotoluene; 4-Hydroxylamino-2,6-dinitrotoluene; 2-Hydroxylamino-4,6-dinitrotoluene; 4-Amino-2,6-dinitrotoluene; 2-Amino-4,6-dinitrotoluene; 2,4-Diamino-6-nitrotoluene; 2,6-Diamino-4-nitrotoluene; 2-Amino-4-nitrotoluene; 2,4-Diamino-6-hydroxylaminotoluene; 2,4,6-Triaminotoluene; 2,4,6-Trihydroxytoluene; 2,4-Dihydroxylamino-6-nitrotoluene; 4-Amino-2-hydroxylamino-6-nitrotoluene; 4,4',6,6'-Tetranitro-2,2'-azoxytoluene; 2,4',6,6'-Tetranitro-2',4-azoxytoluene; 2,2',6,6'-Tetranitro-4,4'-azoxytoluene; 2-Amino-5-hydroxyl-4-hydroxylamino-6-nitrotoluene; 4-Acetamido-2-amino-6-nitrotoluene; 4-Methyl-5-nitrocatechol; 2-Hydroxy-5-methylquinone; 2,4,5-Trihydroxytoluene; cis,cis-2,4-Dihydroxy-5-methyl-6-oxo-2,4-hexadienoate; 4-Amino-2-nitrotoluene

This pathway is Nitrotoluene degradation - Glutamicibacter sp. ZJUTW.
KEGG pathway glu00633
Class: Metabolism > Xenobiotics biodegradation and metabolism

## Related pathways
- Valine, leucine and isoleucine degradation; Toluene degradation
